One subsystem of EMBL GEMs Bacillus badius SGD V 25, a genome-scale metabolic model of Bacillus badius SGD V 25: 3 reactions and 2 genes.
The model file names no subsystems; reactions are grouped by the subsystem or pathway that their identifiers have in BiGG, VMH, KEGG or MetaCyc, so a group may be only a fragment of its pathway.

1. FMN dependent monooxygenase  hexanesulfonate
   O2 + Flavin mononucleotide reduced + Hexanesulfonate -> FMN + H+ + H2O + Sulfite + Hexanal  (cytosol)

2. Sulfite reductase  NADPH2, EC 1.8.1.2
   4 H+ + 3 Nicotinamide adenine dinucleotide phosphate - reduced + Sulfite -> 3 H2O + Hydrogen sulfide + 3 Nicotinamide adenine dinucleotide phosphate  (cytosol)
   Genes: B1A98_RS13980 [WP_063383761_1] or cysI [WP_063383768_1]

3. FMN dependent monooxygenase  taurine
   O2 + Taurine + Flavin mononucleotide reduced -> FMN + H+ + H2O + Sulfite + Aminoacetaldehyde  (cytosol)

Genes: B1A98_RS13980, cysI

Subsystem: Phosphate and sulfur